Riboflavin/FAD biosynthesis in Shigella flexneri 2a 301

Genome GCF_000006925.2 (Gammaproteobacteria); 7 of 12 orthologous groups present.

- ribA, GTP cyclohydrolase II (COG0807; EC 3.5.4.25): SF1281 (NP_707186.2, 196 aa)
- RibD1, Diaminohydroxyphosphoribosylaminopyrimidine deaminase (COG0117; EC 3.5.4.26): SF0351 (NP_706302.1, 367 aa)
- RibD2, 5-amino-6-(5-phosphoribosylamino)uracil reductase (COG1985; EC 1.1.1.193): SF0351 (NP_706302.1, 367 aa)
- RibB, 3,4-dihydroxy-2-butanone 4-phosphate synthase (COG0108; EC 4.1.99.12): SF3081 (NP_708852.1, 217 aa)
- RibE, 6,7-dimethyl-8-ribityllumazine synthase (COG0054; EC 2.5.1.78): SF0352 (NP_706303.2, 156 aa)
- RibC, Riboflavin synthase (COG0307; EC 2.5.1.9): SF1690 (NP_707562.1, 213 aa)
- RibF1, FAD synthase (COG0196; EC 2.7.7.2): SF0021 (NP_705980.1, 313 aa)
Not found in this genome: gch3 (COG2429), ArfB (COG1402), RibCA (COG1731), RifK (COG1339), RibL (COG0615)
